Organism: Jatropha curcas. Proteins placed by automatic annotation (unreviewed entries).

Sub-pathway: 4-methyl-5-(2-phosphoethyl)-thiazole from 5-(2-hydroxyethyl)-4-methylthiazole
Step 1 of 1: hydroxyethylthiazole kinase (EC 2.7.1.50). Genes: JCGZ_06425 (A0A067JLG0)
  5-(2-hydroxyethyl)-4-methylthiazole + ATP = 4-methyl-5-(2-phosphooxyethyl)-thiazole + ADP + H(+) [RHEA:24212]

Sub-pathway: thiamine diphosphate from thiamine
Step 1 of 1: thiamine diphosphokinase (EC 2.7.6.2). Genes: JCGZ_13912 (A0A067JVZ8)
  thiamine + ATP = thiamine diphosphate + AMP + H(+) [RHEA:11576]

Sub-pathway: thiamine phosphate from 4-amino-2-methyl-5-diphosphomethylpyrimidine and 4-methyl-5-(2-phosphoethyl)-thiazole
Step 1 of 1: thiamine phosphate synthase (EC 2.5.1.3); hydroxymethylpyrimidine kinase (EC 2.7.1.49). Genes: JCGZ_04989 (A0A067KRT8)
  2-[(2R,5Z)-2-carboxy-4-methylthiazol-5(2H)-ylidene]ethyl phosphate + 4-amino-2-methyl-5-(diphosphooxymethyl)pyrimidine + 2 H(+) = thiamine phosphate + CO2 + diphosphate [RHEA:47844]
  2-(2-carboxy-4-methylthiazol-5-yl)ethyl phosphate + 4-amino-2-methyl-5-(diphosphooxymethyl)pyrimidine + 2 H(+) = thiamine phosphate + CO2 + diphosphate [RHEA:47848]
  4-methyl-5-(2-phosphooxyethyl)-thiazole + 4-amino-2-methyl-5-(diphosphooxymethyl)pyrimidine + H(+) = thiamine phosphate + diphosphate [RHEA:22328]
  4-amino-5-hydroxymethyl-2-methylpyrimidine + ATP = 4-amino-2-methyl-5-(phosphooxymethyl)pyrimidine + ADP + H(+) [RHEA:23096]

Pathway: thiamine diphosphate biosynthesis (cofactor biosynthesis) in Jatropha curcas.
